TCA cycle in Thioalkalivibrio nitratireducens DSM 14787
Subsystem of EMBL GEMs Thioalkalivibrio nitratireducens DSM 14787, a genome-scale metabolic model of Thioalkalivibrio nitratireducens DSM 14787. It holds 4 reactions and 6 genes.
The model file names no subsystems; reactions are grouped by the subsystem or pathway that their identifiers have in BiGG, VMH, KEGG or MetaCyc, so a group may be only a fragment of its pathway.

reaction | equation | compartment | EC | gene rule | PMID
FRD5 | Fumarate + Menaquinol 6 -> Succinate + Menaquinone 6 | cytosol | 1.3.99.1 | WP_015258073.1 and WP_015258074.1 and WP_043739442.1 | -
PC: Pyruvate carboxylase | ATP + Bicarbonate + Pyruvate -> ADP + H+ + Oxaloacetate + Phosphate | cytosol | 6.4.1.1 | WP_015258178.1 | -
PDHcr: Pyruvate dehydrogenase (dihydrolipoamide dehydrogenase) reversible | NAD+ + Dihydrolipoamide -> H+ + NADH + Lipoamide | cytosol | 1.8.1.4 | WP_015260137.1 | -
AKGDa: Oxoglutarate dehydrogenase (lipoamide) | 2-Oxoglutarate + H+ + Lipoamide <-> CO2 + S Succinyldihydrolipoamide | cytosol | 1.2.4.2 | WP_043739925.1 | -

Genes: WP_043739925.1, WP_015258073.1, WP_015258074.1, WP_043739442.1, WP_015258178.1, WP_015260137.1